Organism: Sorghum bicolor
Source: MapMan bin assignment (PLAZA 5.0)

Genes assigned to this bin (16):
- LOC110431263 (protein kinase G11A-like)
- LOC110432876 (serine/threonine-protein kinase D6PK-like)
- LOC8055357 (serine/threonine-protein kinase D6PKL2)
- LOC8055637 (serine/threonine-protein kinase D6PK)
- LOC8055869 (serine/threonine-protein kinase UCNL)
- LOC8056542 (protein kinase PINOID 2)
- LOC8063251 (serine/threonine-protein kinase D6PKL1)
- LOC8064038 (serine/threonine-protein kinase UCN)
- LOC8069866 (phototropin-2)
- LOC8072895 (phototropin-1A)
- LOC8072957 (serine/threonine-protein kinase D6PKL1)
- LOC8073694 (serine/threonine-protein kinase OXI1)
- LOC8077718 (protein kinase G11A)
- LOC8078094 (serine/threonine-protein kinase AGC1-7)
- LOC8081625 (serine/threonine-protein kinase AGC1-5)
- LOC8083346 (serine/threonine-protein kinase D6PKL1)

MapMan bin: Protein modification > phosphorylation > AGC protein kinase superfamily > protein kinase (AGC-VIII)
Identifier: 18.4.6.5
Parent bin: Protein modification > phosphorylation > AGC protein kinase superfamily
